Organism: Quercus suber

Inferred computationally, by protein orthology, from the curated rice pathway; names of forms and residue numbers follow that pathway's proteins.

Steps, following the curated links (steps without a link are placed after those that make their inputs):

(1) 4-coumaroyl-CoA+shikimate+coumaroyl-CoA->4-coumaroylshikimate+coenzyme A
Equation: 4-coumaroyl-CoA + SKM + coumaroyl-CoA => 4-coumaroylshikimate + CoA-SH
Takes place in: cytosol
Catalysed by: gene-CFP56_42415, acyltransferase activity, transferring groups other than amino-acyl groups (EC 2.3.1)
Where:
  SKM = shikimic acid
  4-coumaroylshikimate = 4-coumaroylshikimic acid
  CoA-SH = coenzyme A(4-)
Next: step 2

(2) 4-coumaroylshikimate+NADPH+O2->caffeoylshikimate+NADP++H2O
Equation: 4-coumaroylshikimate + NADPH + H+ + O2 => caffeoylshikimate + NADP+ + H2O
Takes place in: cytosol
Catalysed by: Homologues of 5-O-(4-coumaroyl)-D-quinate 3'-monooxygenase (LOC_OS05G41440.1), monooxygenase activity
Where:
  Homologues of 5-O-(4-coumaroyl)-D-quinate 3'-monooxygenase (LOC_OS05G41440.1) = any of gene-CFP56_01925, gene-CFP56_38687, gene-CFP56_38686, gene-CFP56_01923
Next: step 3

(3) caffeoylshikimate+coenzyme A->caffeoyl-CoA+shikimate
Equation: caffeoylshikimate + CoA-SH => caffeoyl-CoA + SKM
Takes place in: cytosol
Catalysed by: gene-CFP56_42415, acyltransferase activity, transferring groups other than amino-acyl groups (EC 2.3.1)

(4) 4-coumaroyl-CoA+quinate+coumaroyl-CoA->4-coumaroylquinate+coenzyme A
Equation: 4-coumaroyl-CoA + quinate + coumaroyl-CoA => 4-coumaroylquinate + CoA-SH
Takes place in: cytosol
Catalysed by: gene-CFP56_42415, acyltransferase activity, transferring groups other than amino-acyl groups (EC 2.3.1)
Where:
  quinate = (-)-quinic acid
Next: step 5

(5) 4-coumaroylquinate+NADPH+O2->caffeoylquinate+NADP++H2O
Equation: 4-coumaroylquinate + NADPH + H+ + O2 => caffeoylquinate + NADP+ + H2O
Takes place in: cytosol
Catalysed by: Homologues of 5-O-(4-coumaroyl)-D-quinate 3'-monooxygenase (LOC_OS05G41440.1), monooxygenase activity
Next: step 6

(6) caffeoylquinate+coenzyme A->caffeoyl-CoA+quinate
Equation: caffeoylquinate + CoA-SH => caffeoyl-CoA + quinate
Takes place in: cytosol
Catalysed by: gene-CFP56_42415, acyltransferase activity, transferring groups other than amino-acyl groups (EC 2.3.1)

(7) 4-coumaroyl-CoA+coumaroyl-CoA+NADPH->coumaraldehyde+NADP++coenzyme A
Equation: 4-coumaroyl-CoA + coumaroyl-CoA + NADPH + H+ => coumaraldehyde + NADP+ + CoA-SH
Takes place in: cytosol
Catalysed by: gene-CFP56_27571, cinnamoyl-CoA reductase (NADP+) activity (EC 1.2.1.44)
Next: step 8

(8) coumaraldehyde+NADPH->coumaryl-alcohol+NADP+
Equation: coumaraldehyde + NADPH + H+ => coumaryl-alcohol + NADP+
Takes place in: cytosol

(9) feruloyl-CoA+NADPH->coniferyl aldehyde+NADP++coenzyme A
Equation: feruloyl-CoA + NADPH => coniferyl aldehyde + NADP+ + CoA-SH
Takes place in: cytosol
Catalysed by: gene-CFP56_27571, cinnamoyl-CoA reductase (NADP+) activity (EC 1.2.1.44)
Where:
  feruloyl-CoA = trans-feruloyl-CoA
Next: step 10, step 11

(10) coniferyl aldehyde+NADPH+O2->5-hydroxy-coniferaldehyde+NADP++H2O
Equation: NADPH + O2 + H+ + coniferyl aldehyde => 5-hydroxy-coniferaldehyde + NADP+ + H2O
Takes place in: cytosol
Catalysed by: cytochrome P450, monooxygenase activity
Where:
  cytochrome P450 = any of Homologues of cytochrome P450 (LOC_OS10G36848.1), Homologues of cytochrome P450 (LOC_OS03G02180.1)
  Homologues of cytochrome P450 (LOC_OS10G36848.1) = any of gene-CFP56_44070, gene-CFP56_47112, gene-CFP56_48601
  Homologues of cytochrome P450 (LOC_OS03G02180.1) = any of gene-CFP56_44070, gene-CFP56_48601

(11) coniferyl aldehyde+NADPH->coniferyl alcohol+NADP+
Equation: coniferyl aldehyde + NADPH + H+ => coniferyl alcohol + NADP+
Takes place in: cytosol
Catalysed by: gene-CFP56_22740, cinnamyl-alcohol dehydrogenase activity (EC 1.1.1.195)
Where:
  coniferyl alcohol = coniferol

(12) sinapaldehyde+NADPH->sinapyl-alcohol+NADP+
Equation: sinapaldehyde + NADPH + H+ => sinapyl-alcohol + NADP+
Takes place in: cytosol
Catalysed by: gene-CFP56_22740, cinnamyl-alcohol dehydrogenase activity (EC 1.1.1.195)
Where:
  sinapaldehyde = (E)-sinapaldehyde

Genes (10): gene-CFP56_01923, gene-CFP56_01925, gene-CFP56_22740, gene-CFP56_27571, gene-CFP56_38686, gene-CFP56_38687, gene-CFP56_42415, gene-CFP56_44070, gene-CFP56_47112, gene-CFP56_48601

Pathway: Phenylpropanoid biosynthesis
Plant Reactome R-QSU-1119316; GO: phenylpropanoid biosynthetic process (GO:0009699)

Part of: Secondary metabolism